Photosynthesis > photophosphorylation > linear electron flow > ferredoxin electron carrier activities
Beta vulgaris, MapMan bin assignment (PLAZA 5.0)

Identifier: 1.1.5.1
Parent bin: Photosynthesis > photophosphorylation > linear electron flow
Child terms with annotated genes: Photosynthesis > photophosphorylation > linear electron flow > ferredoxin electron carrier activities > NADP-reduction-targeted ferredoxin (Fd) (4); Photosynthesis > photophosphorylation > linear electron flow > ferredoxin electron carrier activities > non-NADP-reduction-targeted ferredoxin (FdC) (2)

Photosynthesis > photophosphorylation > linear electron flow > ferredoxin electron carrier activities > NADP-reduction-targeted ferredoxin (Fd) (4):
EL10Ac8g18550, EL10Ac7g15825, EL10Ac2g04781, EL10Ac8g18446

Photosynthesis > photophosphorylation > linear electron flow > ferredoxin electron carrier activities > non-NADP-reduction-targeted ferredoxin (FdC) (2):
EL10Ac3g06445 EL10Ac5g12142
